Urea cycle in Pelistega ratti

Class: Nitrogen metabolism. Proteins placed by automatic annotation (unreviewed entries).

Sub-pathway: L-ornithine and urea from L-arginine
Step 1 of 1: arginase (EC 3.5.3.1). Genes: rocF (F9B74_06335, A0A6L9Y624)
  L-arginine + H2O = urea + L-ornithine [RHEA:20569]
